One subsystem of EMBL GEMs Aquimarina longa SW024, a genome-scale metabolic model of Aquimarina longa SW024: 3 reactions and 2 genes.
The model file names no subsystems; reactions are grouped by the subsystem or pathway that their identifiers have in BiGG, VMH, KEGG or MetaCyc, so a group may be only a fragment of its pathway.

1. Dihydroneopterin aldolase
   Dihydroneopterin → Glycolaldehyde + 2 Amino 4 hydroxy 6 hydroxymethyl 7 8 dihydropteridine  (cytosol)
   Genes: WP_062055100.1

2. Dihydropteroate synthase
   4-Aminobenzoate + 2 Amino 4 hydroxy 6 hydroxymethyl 7 8 dihydropteridine → Dihydropteroate + H2O  (cytosol)

3. PABB, EC 2.6.1.85
   Chorismate + Ammonium → 4-amino-4-deoxychorismate + H2O  (cytosol)
   Genes: WP_062060377.1

Subsystem: Folate biosynthesis